Pathway: Two-component system - Staphylococcus warneri
KEGG pathway swa02020
Organism: Staphylococcus warneri (Prokaryotes > Bacteria > Bacilli > Staphylococcus)
Derived from the reference map by orthology, which does not show that the pathway is active here.
Class: Environmental Information Processing > Signal transduction

[Interactions and regulation (reference wiring, genes placed by orthology)]
* Orthophosphate is linked to A284_05330 [phoR] (relation type not given).
* A284_05330 [phoR] activates A284_05325 [phoB1] by phosphorylation.
* A284_05325 [phoB1] induces expression of A284_00870 [ALP].
* A284_07030 [desK] activates A284_07025 [desR] by phosphorylation.
* A284_04565 [vraS] activates A284_04570 [vraR] by phosphorylation.
* Oxygen is linked to A284_06255 [resE] (relation type not given).
* A284_06255 [resE] activates A284_06250 [resD] by phosphorylation.
* A284_06250 [resD] induces expression of A284_08255 [COX15].
* A284_00100 [vicK] activates A284_00095 [vicR] by phosphorylation.
* A284_02490 [nreC] induces expression of A284_02495 [narT], A284_02475 [nreA], A284_02490 [nreC], narZ, narY, A284_02465 [narJ] and A284_02470 [narI].
* Bacitracin is linked to the complex of A284_01275 [braE] + A284_01270 [braD] (relation type not given).
* Colistin sulfate/Polymyxin B is linked to the complex of A284_10030 [vraF] + A284_10025 [vraG] (relation type not given).
* A284_06565 [arlS] activates A284_06560 [arlR] by phosphorylation.
* A284_04260 [agrD] is linked to A284_04255 [agrC] via AIP-1/AIP-2/AIP-3.
* A284_04255 [agrC] activates A284_04250 [agrA] by phosphorylation.
* A284_01275 [braE] activates nsaS.
* nsaS activates nsaR by phosphorylation.
* nsaR induces expression of A284_01270 [braD], A284_01275 [braE], A284_11600 [bceA] and A284_11605 [bceB].
* A284_10025 [vraG] activates A284_10035 [graS].
* A284_10035 [graS] activates A284_10040 [graR] by phosphorylation.
* A284_10040 [graR] induces expression of A284_06835 [mprF], A284_10030 [vraF], A284_10025 [vraG], A284_09080 [dltA], A284_09075 [dltB], A284_09070 [dltC] and A284_09065 [dltD].

[Genes]
* A284_05330: sensory box histidine kinase PhoR [K07636; EC 2.7.13.3]
* A284_05325: alkaline phosphatase synthesis transcriptional regulatory protein [K07658]
* A284_00870: alkaline phosphatase [K01077; EC 3.1.3.1]
* A284_06695: phosphate-binding lipoprotein [K02040]
* A284_05145: putative protease [K04771; EC 3.4.21.107]
* A284_08665: serine protease [K04771; EC 3.4.21.107]
* A284_06255: respiratory response protein SrrB [K07651; EC 2.7.13.3]
* A284_06250: respiratory response protein [K07775]
* A284_08255: heme synthase [K02259; EC 1.17.99.9]
* A284_00100: sensory box histidine kinase YycG [K07652; EC 2.7.13.3]
* A284_00095: two-component response regulator SA14-24 [K07668]
* dnaA (A284_00005): chromosomal replication initiation protein [K02313]
* A284_11600: ABC transporter ATP-binding protein VraD [K11631]
* A284_11605: ABC transporter permease [K11632]
* A284_01275: ABC transporter ATP-binding protein [K19084]
* A284_01270: ABC transporter ATP-binding protein [K19083]
* nsaS (A284_01265): nisin susceptibility-associated sensor histidine kinase [K19081; EC 2.7.13.3]
* nsaR (A284_01260): nisin susceptibility-associated DNA-binding response regulator [K19082]
* A284_10025: ABC transporter permease [K19080]
* A284_10030: putative ABC transporter protein [K19079]
* A284_10035: sensor histidine kinase [K19077; EC 2.7.13.3]
* A284_10040: response regulator [K19078]
* A284_09080: D-alanine--poly(phosphoribitol) ligase subunit 1 [K03367; EC 6.1.1.13]
* A284_09075: DltB membrane protein [K03739]
* A284_09070: D-alanine--poly(phosphoribitol) ligase subunit 2 [K14188; EC 6.1.1.13]
* A284_09065: putative lipoteichoic acid biosynthesis protein [K03740]
* A284_06835: FmtC (MrpF) protein [K14205; EC 2.3.2.3]
* A284_00775: hypothetical protein [K07260; EC 3.4.17.14]
* A284_00930: van Willebrand factor A [K18346]
* A284_06565: protein histidine kinase arlS [K18940; EC 2.7.13.3]
* A284_06560: response regulator protein [K18941]
* A284_08960: kinase-associated protein B [K06347]
* A284_05285: NADP-dependent malic enzyme [K00027; EC 1.1.1.38]
* A284_02245: murein hydrolase regulator LrgA [K05338]
* A284_02240: antiholin-like protein LrgB [K05339]
* A284_04265: accessory gene regulator B [K07813]
* A284_04260: accessory gene regulator protein D [K07800]
* A284_04255: accessory gene regulator C [K07706; EC 2.7.13.3]
* A284_04250: accessory gene regulator A [K07707]
* narZ (A284_02455): nitrate reductase Z subunit alpha [K00370; EC 1.7.5.1, 1.7.99.-]
* narY (A284_02460): nitrate reductase Z subunit beta [K00371; EC 1.7.5.1, 1.7.99.-]
* A284_02470: nitrate reductase gamma chain [K00374; EC 1.7.5.1, 1.7.99.-]
* A284_02465: Respiratory nitrate reductase delta chain [K00373]
* A284_07030: sensor histidine kinase [K07778; EC 2.7.13.3]
* A284_07025: hypothetical protein [K07693]
* A284_04565: histidine kinase sensor [K07681; EC 2.7.13.3]
* A284_04570: putative response regulator [K07694]
* A284_02490: putative response regulator [K07696]
* A284_02475: hypothetical protein [K10851]
* A284_02495: nitrite transport protein [K10850]
* A284_07075: glutamine-ammonia ligase [K01915; EC 6.3.1.2]
* A284_11470: acetyl-CoA acetyltransferase [K00626; EC 2.3.1.9]
* A284_08400: cytochrome D ubiquinol oxidase subunit I [K00425; EC 7.1.1.7]
* A284_08395: cytochrome d ubiquinol oxidase subunit II [K00426; EC 7.1.1.7]
* A284_04585: protein-tyrosine-phosphatase [K25307; EC 3.1.3.48]
* A284_03910: UDP-GlcNAc 2-epimerase [K01791; EC 5.1.3.14]
